# Cell cycle organisation > mitosis and meiosis > meiotic recombination > meiotic crossover > class II interference-insensitive crossover pathway > MUS81-dependent pathway

Organism: Fragaria vesca
Source: MapMan bin assignment (PLAZA 5.0)

Cell cycle organisation > mitosis and meiosis > meiotic recombination > meiotic crossover > class II interference-insensitive crossover pathway > MUS81-dependent pathway > MUS81-EME1 Holliday junction cleavage heterodimer (3):
FvH4_1g23210, FvH4_5g31350, FvH4_7g02220

Identifier: 13.3.5.5.2.1
Parent bin: Cell cycle organisation > mitosis and meiosis > meiotic recombination > meiotic crossover > class II interference-insensitive crossover pathway
Child terms with annotated genes: Cell cycle organisation > mitosis and meiosis > meiotic recombination > meiotic crossover > class II interference-insensitive crossover pathway > MUS81-dependent pathway > MUS81-EME1 Holliday junction cleavage heterodimer (3)
